Regulation of toll-like receptor signaling
Pan troglodytes pathway, WikiPathways WP1449
This pathway was inferred from Homo sapiens pathway WP1449.gpml (WP1449_r140226) with a 93.0% conversion rate.
Classified as: Toll-like receptor signaling pathway

Toll-like receptors (TLRs) are critical pattern recognition receptors (PRRs) that recognize pathogen-associated molecular patterns (PAMPs), which are conserved and specific molecular "signatures" expressed by pathogens. TLR ligation triggers distinct but shared signaling pathways that lead to effector mechanisms in innate immune responses. TLR specificity and activation are strictly and finely tuned at multiple levels of various signal transduction pathways, resulting in complex signaling platforms. Many molecules, ranging from membrane and cytosol to nuclear, contribute to TLR ligand discrimination or receptor signaling and play different roles in the regulation of TLR responses via different mechanisms, such as cross-regulation, protein modification, helper cofactors, and posttranscriptional and epigenetic regulation. Source: PubMed.

Proteins on this pathway have targeted assays available via the CPTAC Assay Portal.

Steps of the pathway (the order is not curated; it follows the arrows of the diagram):
1. Lipoprotein (Lipoarabinomannans (Mycobacteria), Zymosan (yeast), Peptidoglycan (G+)) -> (TLR1, TLR2)
2. Lipoprotein (Lipoarabinomannans (Mycobacteria), Zymosan (yeast), Peptidoglycan (G+)) -> (TLR6, TLR2)
3. (TLR1, TLR2) -> RAC1 (PPrel; activation)
4. (TLR1, TLR2) -> MYD88
5. RAC1 -> hsa:23533 hsa:5290 hsa:5291 hsa:5293 hsa:5294 hsa:5295 hsa:5296 hsa:8503 (PIK3R1, PIK3CB, PIK3CG, PIK3R5, PIK3CD, PIK3R3, PIK3R2, PIK3CA) (PPrel; activation)
6. hsa:23533 hsa:5290 hsa:5291 hsa:5293 hsa:5294 hsa:5295 hsa:5296 hsa:8503 (PIK3R1, PIK3CB, PIK3CG, PIK3R5, PIK3CD, PIK3R3, PIK3R2, PIK3CA) -> hsa:10000 hsa:207 hsa:208 (AKT2, AKT3, AKT1) (dashed line; PPrel; indirect)
7. hsa:10000 hsa:207 hsa:208 (AKT2, AKT3, AKT1) -> hsa:4790 hsa:4791 hsa:5970 (NFKB1, RELA, NFKB2) (dashed line; PPrel; indirect)
8. hsa:4790 hsa:4791 hsa:5970 (NFKB1, RELA, NFKB2) drives transcription or translation of (IL12B, IL12A, TNF, IL1B, IL6)
9. hsa:4790 hsa:4791 hsa:5970 (NFKB1, RELA, NFKB2) -> ptr-let-7i (MIRLET7I) (downregulates)
10. hsa:4790 hsa:4791 hsa:5970 (NFKB1, RELA, NFKB2) drives transcription or translation of (CCL5, CCL3, CXCL8, CCL4)
11. (IL12B, IL12A, TNF, IL1B, IL6) -> Proinflammatory effects (dashed line)
12. (CCL5, CCL3, CXCL8, CCL4) -> Chemotactic effects (Neutrophil, immature DC, NK cell) [nucleus] (dashed line)
13. MYD88 -> FADD (PPrel; activation)
14. FADD -> CASP8 (PPrel; activation)
15. CASP8 -> [Apoptosis] (dashed line)
16. (TLR6, TLR2) -> MYD88
17. TLR2 -| TLR2
18. TLR2 -> RAC1
19. TLR2 is linked to SFTPD
20. SFTPD is linked to TLR4
21. TLR4 is linked to (MBL2, SYK)
22. TLR4 -> MYD88 (PPrel; activation)
23. TLR4 -> TICAM2 (PPrel; activation)
24. MYD88 -> (IRAK1, IRAK4)
25. MYD88 is linked to IRAK3
26. IRAK3 -| (IRAK1, IRAK4)
27. IRAK3 is linked to TRAF6
28. TRAF6 -> MAP3K7 (PPrel; activation)
29. TRAF6 is linked to IRAK2
30. TRAF6 -> IRF5 (PPrel; activation)
31. MAP3K7 -> CHUK
32. MAP3K7 -> hsa:5606 hsa:5608 (MAP2K6, MAP2K3) (PPrel; activation)
33. MAP3K7 -> hsa:5609 hsa:6416 (MAP2K4, MAP2K7) (PPrel; activation)
34. hsa:5606 hsa:5608 (MAP2K6, MAP2K3) -> hsa:1432 hsa:5600 hsa:5603 hsa:6300 (MAPK12, MAPK14, MAPK13, MAPK11) (PPrel; activation)
35. hsa:1432 hsa:5600 hsa:5603 hsa:6300 (MAPK12, MAPK14, MAPK13, MAPK11) -> hsa:2353 hsa:3725 (JUN, FOS) (PPrel; activation)
36. hsa:2353 hsa:3725 (JUN, FOS) drives transcription or translation of (IL12B, IL12A, TNF, IL1B, IL6)
37. hsa:2353 hsa:3725 (JUN, FOS) drives transcription or translation of (CCL5, CCL3, CXCL8, CCL4)
38. hsa:5609 hsa:6416 (MAP2K4, MAP2K7) -> hsa:5599 hsa:5601 hsa:5602 (MAPK10, MAPK8, MAPK9) (PPrel; activation)
39. hsa:5599 hsa:5601 hsa:5602 (MAPK10, MAPK8, MAPK9) -> hsa:2353 hsa:3725 (JUN, FOS) (PPrel; activation)
40. IRAK2 is linked to IRAK1
41. IRAK2 is linked to MYD88
42. IRAK2 is linked to TLR3
43. MYD88 -> MyD88-dependent pathway
44. TLR3 -> TICAM1 (PPrel; activation)
45. TICAM1 -> RIPK1
46. TICAM1 -> TRAF3 (PPrel; activation)
47. TRAF3 -> (TBK1, IKBKE)
48. (TBK1, IKBKE) -> IRF7
49. (TBK1, IKBKE) -> IRF3
50. IRF7 drives transcription or translation of hsa:3439 hsa:3440 hsa:3441 hsa:3442 hsa:3443 hsa:3444 hsa:3445 hsa:3446 hsa:3447 hsa:3448 hsa:3449 hsa:3451 hsa:3452 (IFNA10, IFNA8, IFNA16, IFNA2, IFNA7, IFNA21, IFNA17 (LOC473191), IFNA14, IFNA4, IFNA1 (LOC742651), IFNA13 (LOC742651), IFNA5, IFNA6)
51. hsa:3439 hsa:3440 hsa:3441 hsa:3442 hsa:3443 hsa:3444 hsa:3445 hsa:3446 hsa:3447 hsa:3448 hsa:3449 hsa:3451 hsa:3452 (IFNA10, IFNA8, IFNA16, IFNA2, IFNA7, IFNA21, IFNA17 (LOC473191), IFNA14, IFNA4, IFNA1 (LOC742651), IFNA13 (LOC742651), IFNA5, IFNA6) -> Antiviral effects [nucleus] (dashed line)
52. IRF3 drives transcription or translation of (CD80, CD40, CD86)
53. IRF3 drives transcription or translation of hsa:3439 hsa:3440 hsa:3441 hsa:3442 hsa:3443 hsa:3444 hsa:3445 hsa:3446 hsa:3447 hsa:3448 hsa:3449 hsa:3451 hsa:3452 (IFNA10, IFNA8, IFNA16, IFNA2, IFNA7, IFNA21, IFNA17 (LOC473191), IFNA14, IFNA4, IFNA1 (LOC742651), IFNA13 (LOC742651), IFNA5, IFNA6)
54. IRF3 drives transcription or translation of (CXCL10, CXCL9, CXCL11)
55. (CD80, CD40, CD86) -> T cell stimulation [nucleus] (dashed line)
56. (CXCL10, CXCL9, CXCL11) -> Chemotactic effects (T cell) [nucleus] (dashed line)
57. IRF5 drives transcription or translation of (CCL5, CCL3, CXCL8, CCL4)
58. TICAM2 is linked to IRAK2
59. TICAM2 -> TICAM1 (PPrel; activation)
60. TIRAP -> (IRAK1, IRAK4)
61. (RNF31, RBCK1) -> IKBKG
62. CUEDC2 -| IKBKG
63. MLST8 -| CHUK
64. hsa-mir-105-1 -| TLR2
65. SMAD6 -| PELI1
66. PELI1 is linked to TRAF6
67. PELI1 is linked to IRAK1
68. ptr-mir-155 (MIR155) -| SOCS1
69. SOCS1 -| TIRAP
70. SQSTM1 is linked to IKBKG
71. SQSTM1 is linked to TRAF6
72. USP7 -| IKBKG
73. USP7 -| TRAF6
74. RNF41 -| TIRAP
75. PELI2 is linked to (IRAK1, IRAK4)
76. PELI3 is linked to (IRAK1, IRAK4)
77. TIFA is linked to TRAF6
78. TIFA is linked to IRAK1
79. CTNNAL1 -| IKBKB
80. IKBKB -> NFKBIA (PPrel; activation)
81. IKBKB -> NFKB1
82. NFKBIA -> Degradation (dashed line)
83. NFKBIA is linked to CISH
84. NFKB1 -> Degradation (dashed line)
85. (ptr-let-7e (MIRLET7E), ptr-mir-98 (MIR98)) -| CISH
86. PLK1 -| IKBKB
87. LPS(G-) -> CD14
88. CD14 -> TLR4 (PPrel; activation)
89. BTK -> TIRAP
90. Trim30 -| TAB2
91. Trim30 -| TAB3
92. Trim30 -| MAP3K7
93. IRAK4 -> TRAF6
94. MAP3K8 -> Degradation (dashed line)
95. MAP3K8 -> hsa:5604 hsa:5605 (MAP2K1, MAP2K2) (PPrel; activation)
96. hsa:5604 hsa:5605 (MAP2K1, MAP2K2) -> hsa:5594 hsa:5595 (MAPK3, MAPK1) (PPrel; activation)
97. hsa:5594 hsa:5595 (MAPK3, MAPK1) -> hsa:2353 hsa:3725 (JUN, FOS) (PPrel; activation)
98. LY96 is linked to SFTPA2
99. LY96 is linked to SFTPD
100. LY96 -> TLR4
101. SFTPA2 is linked to TLR2
102. SFTPA2 is linked to TLR4
103. PTPN6 -| MAP3K7
104. TNFAIP3 -| TRAF6
105. SIGIRR -| TLR4
106. SIGIRR -| MYD88
107. CYLD -| TRAF6
108. NEU1 -> TLR4
109. FBXW5 -| MAP3K7
110. MYD88 -| MYD88
111. (CD180, TLR4) -| TLR4
112. TRAF6 -> MAP3K7
113. TREM1 is linked to TLR4
114. hsa-let-7e -| TLR4
115. Flagellin -> TLR5
116. TLR5 -> MYD88 (PPrel; activation)
117. MIR146A -| TRAF6
118. MIR146A -| IRAK1
119. MIR146A -| IRAK2
120. TMED7 -| TICAM2
121. RNF216 -| TLR4
122. RNF216 -| TLR9
123. RNF216 -| TRAF3
124. TLR9 -> MYD88
125. MYD88 -> IRAK1 (PPrel; activation)
126. MYD88 -> IRAK4
127. IRAK4 -> TRAF6 (PPrel; activation)
128. IRAK4 -> IRAK1 (PPrel; activation)
129. TRAF6 -> IRF7 (PPrel; activation)
130. IRAK1 -> IRF7 (PPrel; activation)
131. ssRNA (Imidazoquinolin, (anti-viral compounds)) -> hsa:51284 hsa:51311 (TLR7, TLR8) (PMID 11812998, 12032557)
132. hsa:51284 hsa:51311 (TLR7, TLR8) -> MYD88 (PPrel; activation)
133. TRAFD1 -| TRAF6
134. TRAFD1 -| TRAF3
135. Unmethylated CpG DNA -> TLR9
136. CHUK -> IRF7
137. OTUD5 -| TRAF3
138. ZMYND11 is linked to TICAM1
139. SPP1 -> IRF7
140. dsRNA -> TLR3
141. SARM1 -| TICAM1
142. RNF41 -> TBK1
143. IFNB1 [nucleus] -> IFNB1
144. IFNB1 -> hsa:3454 hsa:3455 (IFNAR1, IFNAR2) (PPrel; activation)
145. hsa:3454 hsa:3455 (IFNAR1, IFNAR2) -> STAT1 (PPrel; activation)
146. STAT1 drives transcription or translation of (CXCL10, CXCL9, CXCL11) (GErel; expression)

Also drawn, without a connecting line: LBP; TAB1; IFNB1 [nucleus]

Gene products (142): LY96, MAPK12, RNF31, IRAK1, hsa-mir-105-1, MIRLET7I, PELI1, NFKB1, RNF41, CD80, JUN, TLR1, TIRAP, TLR9, STAT1, IRAK4, TLR5, PIK3R1, TICAM1, IFNA8, MAPK14, TRAF6, AKT2, CCL5, PELI2, TOLLIP, IL12B, PIK3CB, TLR2, PIK3CG, TRAF3, PELI3, TLR6, MAPK10, IRAK2, PIK3R5, MBL2, IFNA2, CHUK, CYLD, TBK1, AKT3, TAB3, NFKBIA, IL12A, IFNA7, SIGIRR, IFNA21, TNF, CD40, LOC473191, IFNB1, CD180, CUEDC2, CASP8, SYK, SPP1, CCL3, CXCL10, OTUD5, TLR4, IRAK3, SARM1, PLK1, IFNA14, TLR7, IKBKE, MIR146A, LOC742651, IRF7, MAP2K4, IL1B, MIRLET7E, RBCK1, MYD88, TLR8, MAP3K7, MAP2K6, SOCS1, CTNNAL1, TICAM2, TRAFD1, CISH, MIR155, IRF3, USP7, BTK, IL6, CD86, MAPK3, PIK3CD, MAPK13, CD14, TNFAIP3, TIFA, TMED7, MIR98, NEU1, MLST8, RNF216, IFNAR1, MAPK8, RIPK1, SMAD6, LBP, IRF5, TAB2, TAB1, CXCL8, MAPK1, SQSTM1, MAP2K1, SFTPA2, PTPN6, FADD, MAP2K2, IFNAR2, IFNA5, PIK3R3, MAP3K8, RAC1, PIK3R2, MAP2K7, CXCL9, SFTPD, TLR3, IFNA6, AKT1, MAPK11, MAP2K3, TREM1, ZMYND11, RELA, CCL4, IKBKG, NFKB2, IKBKB, FOS, PIK3CA, CXCL11, MAPK9, FBXW5

Small molecules: Lipoarabinomannans (Mycobacteria), Zymosan (yeast), Peptidoglycan (G+), Imidazoquinolin, (anti-viral compounds)

Linked pathways: Jak-STAT signaling pathway; Ubiquitin mediated proteolysis; Complement and coagulation cascades; MAPK signaling pathway; Apoptosis
Diagram labels: Inflammatory cytokines; LUBAC; Downregulates; IKK; +Ub; -Ub; Costimulatory molecules; Nucleus; Specific pathway in pDCs; MyD88-independent pathway; Endosome; Cytokine-cytokine receptor interaction; Autocrine / Paracrine
Notes on components:
- LY96: Original kegg element: gene;71;hsa:23643
- MAPK12: Original kegg element: gene;40;hsa:1432 hsa:5600 hsa:5603 hsa:6300
- IRAK1: Original kegg element: gene;4;hsa:3654
- NFKB1: Original kegg element: gene;10;hsa:4790 hsa:4791 hsa:5970
- CD80: Original kegg element: gene;69;hsa:941
- JUN: Original kegg element: gene;35;hsa:2353 hsa:3725
- IFNA10: Original kegg element: gene;27;hsa:3439 hsa:3440 hsa:3441 hsa:3442 hsa:3443 hsa:3444 hsa:3445 hsa:3446 hsa:3447 hsa:3448 hsa:3449 hsa:3451 hsa:3452
- TLR1: Original kegg element: gene;75;hsa:7096
- TIRAP: Original kegg element: gene;83;hsa:114609
- TLR9: Original kegg element: gene;78;hsa:54106
- STAT1: Original kegg element: gene;62;hsa:6772
- IRAK4: Original kegg element: gene;5;hsa:51135
- TLR5: Original kegg element: gene;72;hsa:7100
- PIK3R1: Original kegg element: gene;55;hsa:23533 hsa:5290 hsa:5291 hsa:5293 hsa:5294 hsa:5295 hsa:5296 hsa:8503
- NFKB1: Original kegg element: gene;14;hsa:4790
- TICAM1: Original kegg element: gene;82;hsa:148022
- IFNA8: Original kegg element: gene;27;hsa:3439 hsa:3440 hsa:3441 hsa:3442 hsa:3443 hsa:3444 hsa:3445 hsa:3446 hsa:3447 hsa:3448 hsa:3449 hsa:3451 hsa:3452
- MAPK14: Original kegg element: gene;40;hsa:1432 hsa:5600 hsa:5603 hsa:6300
- TRAF6: Original kegg element: gene;53;hsa:7189
- AKT2: Original kegg element: gene;60;hsa:10000 hsa:207 hsa:208
- CCL5: Original kegg element: gene;58;hsa:6352
- TOLLIP: Original kegg element: gene;81;hsa:54472
- IL12B: Original kegg element: gene;45;hsa:3592 hsa:3593
- PIK3CB: Original kegg element: gene;55;hsa:23533 hsa:5290 hsa:5291 hsa:5293 hsa:5294 hsa:5295 hsa:5296 hsa:8503
- PIK3CG: Original kegg element: gene;55;hsa:23533 hsa:5290 hsa:5291 hsa:5293 hsa:5294 hsa:5295 hsa:5296 hsa:8503
- IFNA16: Original kegg element: gene;27;hsa:3439 hsa:3440 hsa:3441 hsa:3442 hsa:3443 hsa:3444 hsa:3445 hsa:3446 hsa:3447 hsa:3448 hsa:3449 hsa:3451 hsa:3452
- TRAF3: Original kegg element: gene;16;hsa:7187
- TLR6: Original kegg element: gene;76;hsa:10333
- MAPK10: Original kegg element: gene;50;hsa:5599 hsa:5601 hsa:5602
- PIK3R5: Original kegg element: gene;55;hsa:23533 hsa:5290 hsa:5291 hsa:5293 hsa:5294 hsa:5295 hsa:5296 hsa:8503
- IFNA2: Original kegg element: gene;27;hsa:3439 hsa:3440 hsa:3441 hsa:3442 hsa:3443 hsa:3444 hsa:3445 hsa:3446 hsa:3447 hsa:3448 hsa:3449 hsa:3451 hsa:3452
- CHUK: Original kegg element: gene;2;hsa:1147
- TBK1: Original kegg element: gene;52;hsa:29110
- AKT3: Original kegg element: gene;60;hsa:10000 hsa:207 hsa:208
- TAB3: Original kegg element: gene;61;hsa:23118
- NFKBIA: Original kegg element: gene;64;hsa:4792
- IL12A: Original kegg element: gene;45;hsa:3592 hsa:3593
- IFNA7: Original kegg element: gene;27;hsa:3439 hsa:3440 hsa:3441 hsa:3442 hsa:3443 hsa:3444 hsa:3445 hsa:3446 hsa:3447 hsa:3448 hsa:3449 hsa:3451 hsa:3452
- IFNA21: Original kegg element: gene;27;hsa:3439 hsa:3440 hsa:3441 hsa:3442 hsa:3443 hsa:3444 hsa:3445 hsa:3446 hsa:3447 hsa:3448 hsa:3449 hsa:3451 hsa:3452
- TRAF6: Original kegg element: gene;3;hsa:7189
- TNF: Original kegg element: gene;66;hsa:7124
- CD40: Original kegg element: gene;29;hsa:958
- IFNA17 (LOC473191): Original kegg element: gene;27;hsa:3439 hsa:3440 hsa:3441 hsa:3442 hsa:3443 hsa:3444 hsa:3445 hsa:3446 hsa:3447 hsa:3448 hsa:3449 hsa:3451 hsa:3452
- IFNB1: Original kegg element: gene;26;hsa:3456
- CASP8: Original kegg element: gene;87;hsa:841
- TIRAP: Original kegg element: gene;46;hsa:114609
- SPP1: Original kegg element: gene;15;hsa:6696
- CCL3: Original kegg element: gene;44;hsa:6348
- TLR2: Original kegg element: gene;70;hsa:7097
- CXCL10: Original kegg element: gene;25;hsa:3627
- TLR4: Original kegg element: gene;79;hsa:7099
- IFNA14: Original kegg element: gene;27;hsa:3439 hsa:3440 hsa:3441 hsa:3442 hsa:3443 hsa:3444 hsa:3445 hsa:3446 hsa:3447 hsa:3448 hsa:3449 hsa:3451 hsa:3452
- TLR7: Original kegg element: gene;39;hsa:51284 hsa:51311
- IFNA4: Original kegg element: gene;27;hsa:3439 hsa:3440 hsa:3441 hsa:3442 hsa:3443 hsa:3444 hsa:3445 hsa:3446 hsa:3447 hsa:3448 hsa:3449 hsa:3451 hsa:3452
- IKBKE: Original kegg element: gene;54;hsa:9641
- IFNA1 (LOC742651): Original kegg element: gene;27;hsa:3439 hsa:3440 hsa:3441 hsa:3442 hsa:3443 hsa:3444 hsa:3445 hsa:3446 hsa:3447 hsa:3448 hsa:3449 hsa:3451 hsa:3452
- IRF7: Original kegg element: gene;20;hsa:3665
- MAP2K4: Original kegg element: gene;63;hsa:5609 hsa:6416
- IL1B: Original kegg element: gene;51;hsa:3553
- MYD88: Original kegg element: gene;6;hsa:4615
- IRAK1: Original kegg element: gene;41;hsa:3654
- TLR8: Original kegg element: gene;39;hsa:51284 hsa:51311
- MAP3K7: Original kegg element: gene;37;hsa:6885
- MAP2K6: Original kegg element: gene;65;hsa:5606 hsa:5608
- TICAM2: Original kegg element: gene;80;hsa:353376
- IRF3: Original kegg element: gene;67;hsa:3661
- CHUK: Original kegg element: gene;42;hsa:1147
- IL6: Original kegg element: gene;57;hsa:3569
- CD86: Original kegg element: gene;28;hsa:942
- MAPK3: Original kegg element: gene;11;hsa:5594 hsa:5595
- IRAK4: Original kegg element: gene;86;hsa:51135
- PIK3CD: Original kegg element: gene;55;hsa:23533 hsa:5290 hsa:5291 hsa:5293 hsa:5294 hsa:5295 hsa:5296 hsa:8503
- MAPK13: Original kegg element: gene;40;hsa:1432 hsa:5600 hsa:5603 hsa:6300
- IFNA13 (LOC742651): Original kegg element: gene;27;hsa:3439 hsa:3440 hsa:3441 hsa:3442 hsa:3443 hsa:3444 hsa:3445 hsa:3446 hsa:3447 hsa:3448 hsa:3449 hsa:3451 hsa:3452
- CD14: Original kegg element: gene;84;hsa:929
- IFNB1: Original kegg element: gene;1;hsa:3456
- IFNAR1: Original kegg element: gene;49;hsa:3454 hsa:3455
- MYD88: Original kegg element: gene;8;hsa:4615
- MAPK8: Original kegg element: gene;50;hsa:5599 hsa:5601 hsa:5602
- RIPK1: Original kegg element: gene;17;hsa:8737
- LBP: Original kegg element: gene;77;hsa:3929
- MYD88: Original kegg element: gene;7;hsa:4615
- IRF5: Original kegg element: gene;21;hsa:3663
- TAB2: Original kegg element: gene;59;hsa:10454
- TAB1: Original kegg element: gene;59;hsa:10454
- CXCL8: Original kegg element: gene;43;hsa:3576
- MAPK1: Original kegg element: gene;11;hsa:5594 hsa:5595
- MAP2K1: Original kegg element: gene;12;hsa:5604 hsa:5605
- FADD: Original kegg element: gene;56;hsa:8772
- MAP2K2: Original kegg element: gene;12;hsa:5604 hsa:5605
- IFNAR2: Original kegg element: gene;49;hsa:3454 hsa:3455
- TRAF6: Original kegg element: gene;9;hsa:7189
- IFNA5: Original kegg element: gene;27;hsa:3439 hsa:3440 hsa:3441 hsa:3442 hsa:3443 hsa:3444 hsa:3445 hsa:3446 hsa:3447 hsa:3448 hsa:3449 hsa:3451 hsa:3452
- PIK3R3: Original kegg element: gene;55;hsa:23533 hsa:5290 hsa:5291 hsa:5293 hsa:5294 hsa:5295 hsa:5296 hsa:8503
- MYD88: Original kegg element: gene;47;hsa:4615
- MAP3K8: Original kegg element: gene;13;hsa:1326
- RAC1: Original kegg element: gene;48;hsa:5879
- TLR2: Original kegg element: gene;74;hsa:7097
- PIK3R2: Original kegg element: gene;55;hsa:23533 hsa:5290 hsa:5291 hsa:5293 hsa:5294 hsa:5295 hsa:5296 hsa:8503
- MAP2K7: Original kegg element: gene;63;hsa:5609 hsa:6416
- CXCL9: Original kegg element: gene;24;hsa:4283
- TLR3: Original kegg element: gene;73;hsa:7098
- IFNA6: Original kegg element: gene;27;hsa:3439 hsa:3440 hsa:3441 hsa:3442 hsa:3443 hsa:3444 hsa:3445 hsa:3446 hsa:3447 hsa:3448 hsa:3449 hsa:3451 hsa:3452
- AKT1: Original kegg element: gene;60;hsa:10000 hsa:207 hsa:208
- MAPK11: Original kegg element: gene;40;hsa:1432 hsa:5600 hsa:5603 hsa:6300
- MAP2K3: Original kegg element: gene;65;hsa:5606 hsa:5608
- RELA: Original kegg element: gene;10;hsa:4790 hsa:4791 hsa:5970
- CCL4: Original kegg element: gene;38;hsa:6351
- IKBKG: Original kegg element: gene;85;hsa:8517
- NFKB2: Original kegg element: gene;10;hsa:4790 hsa:4791 hsa:5970
- IKBKB: Original kegg element: gene;36;hsa:3551
- FOS: Original kegg element: gene;35;hsa:2353 hsa:3725
- PIK3CA: Original kegg element: gene;55;hsa:23533 hsa:5290 hsa:5291 hsa:5293 hsa:5294 hsa:5295 hsa:5296 hsa:8503
- CXCL11: Original kegg element: gene;23;hsa:6373
- MAPK9: Original kegg element: gene;50;hsa:5599 hsa:5601 hsa:5602
References:
- Jurk M et al. (2002) Human TLR7 or TLR8 independently confer responsiveness to the antiviral compound R-848. Nat Immunol. PMID 12032557
- Hemmi H et al. (2002) Small anti-viral compounds activate immune cells via the TLR7 MyD88-dependent signaling pathway. Nat Immunol. PMID 11812998
- Qian C et al. (2013) Regulation of Toll-like receptor signaling pathways in innate immune responses. Ann N Y Acad Sci. PMID 23163321
- Toll-like receptor signaling pathway https://www.kegg.jp/pathway/hsa04620. KEGG Pathway map04620